Type III secretion system in Carboxydothermus hydrogenoformans Z-2901

Genome GCF_000012865.1 (Clostridia); 4 of 37 orthologous groups present.

- MltE, Lytic murein transglycosylase or regulatory protein (may contain LysM/invasin domain), includes type III secretion system proteins IagB/IpgF/YsaH (COG0741): CHY_RS07685 (WP_041537710.1, 176 aa), CHY_RS13360 (WP_011343341.1, 192 aa), CHY_RS13525 (WP_011344439.1, 311 aa)
- SctL, Flagellar biosynthesis/Type III secretion system stator protein FliH/YscL/OrgB/HrpE, SctL family (COG1317): CHY_RS04575 (WP_011343918.1, 238 aa)
- SctN, Flagellar biosynthesis/Type III secretion system ATPase FliI/YscN/InvC/EscN, SctN family (COG1157): CHY_RS04580 (WP_011343919.1, 434 aa)
- SctQ, Flagellar biosynthesis/Type III secretion system protein FliN/YscQ/SpaO/HrcQ, SctQ family (COG1886): CHY_RS04700 (WP_011343943.1, 347 aa), CHY_RS12705 (WP_011343926.1, 124 aa)
Not found in this genome: FlgN (COG3418), LcrH (COG6021), LcrQ (COG6030), SctA (COG6009), SctB (COG6010), SctD (COG6011), SctE (COG5613), SctF (COG6012), SctG (COG3126), SctI (COG6013), SctJ (COG4669), SctK (COG6014), SctO (COG6015), SctP (COG6016), SctR (COG4790), SctS (COG4794), SctT (COG4791), SctU (COG4792), SctV (COG4789), SctW (COG6017), SycN (COG6023), TyeA (COG6024), YlqH (COG2257), YopE (COG6025), YopH (COG5599), YopM (COG4886), YopP (COG6026), YopR (COG6028), YopT (COG6029), YscB (COG6020), YscE (COG6019), YscG (COG6018), YscX (COG6022)
